Butanoate metabolism in [Clostridium] ultunense Esp

Class: Lipid metabolism. Proteins placed by automatic annotation (unreviewed entries).

Other members. Genes: mmgB (CUESP1_3081, M1ZGH5), hbd (CUESP1_0596, M1ZJA8)
